Chlorella Ohadii GEM (fayazsoleymani/c_ohadii_GEM): methyl ketone biosynthesis (engineered)
Organism: Chlorella ohadii
3 reactions and 8 genes.

1. fatty-acyl coenzyme A oxidase;acyl-CoA oxidase;acyl coA oxidase;branched chain fatty acyl-CoA oxidase;acyl-coenzyme A oxidase, EC 1.3.3.6
   Saturated-Fatty-Acyl-CoA + oxygen → TRANS-D2-ENOYL-COA + hydrogen peroxide  (peroxisome)
   Genes: KAI7838260.1 and KAI7838456.1 and KAI7839891.1 and KAI7841362.1 and KAI7841971.1
   KEGG R00388

2. (S)-3-hydroxyacyl-CoA:NAD+ oxidoreductase;3S-hydroxyacyl-CoA dehydrogenase;Hydroxyacyl-coenzyme A dehydrogenase, mitochondrial;3-hydroxyacyl-CoA dehydrogenase;3-hydroxyacyl-CoA dehydrogenase type-2, EC 1.1.1.35
   L-3-HYDROXYACYL-COA + NAD+ → 3-KETOACYL-COA + NADH + H+  (cytoplasm)
   Genes: KAI7835999.1 or KAI7838795.1
   KEGG R01778

3. enoyl-CoA hydratase;Enoyl-CoA hydratase, mitochondrial;(3S)-3-hydroxyacyl-CoA hydro-lyase;2-enoyl-CoA hydratase, EC 4.2.1.17
   H2O + TRANS-D2-ENOYL-COA → L-3-HYDROXYACYL-COA  (mitochondrion)
   Genes: KAI7838571.1
   KEGG R02685